# Purine metabolism - Periplaneta americana (American cockroach)
KEGG pathway pame00230
Organism: Periplaneta americana (American cockroach) (Eukaryotes > Animals > Insects > other Insecta)
The steps and any description are KEGG's general ones. This genome's genes are matched to them by orthology.
Class: Metabolism > Nucleotide metabolism

Adenine ribonucleotide degradation, AMP => Urate (module M00958, complete in this genome)
Step 1: AMP => IMP. AMP + H2O <=> IMP + Ammonia (R00181, EC 3.5.4.6). Catalysed by AMP deaminase: AMPdeam (138710623).
Step 2: IMP => Inosine. IMP + H2O <=> Inosine + Orthophosphate (R01126, EC 3.1.3.5). Catalysed by 5'-nucleotidase: 138696012, Nt5b (138696607); 5'-nucleotidase: 138712174, 138712175.
Step 3: From the substrate of step 1: AMP => Adenosine. AMP + H2O <=> Adenosine + Orthophosphate (R00183, EC 3.1.3.5). Catalysed by 5'-nucleotidase: 138696012, Nt5b; 5'-nucleotidase: 138712174, 138712175.
Step 4: Adenosine => Inosine. Adenosine + H2O <=> Inosine + Ammonia (R01560, EC 3.5.4.4). Catalysed by adenosine deaminase: 138713596; adenosine deaminase CECR1: 138700543, 138700555.
Step 5: Inosine <=> Hypoxanthine. Inosine + Orthophosphate <=> Hypoxanthine + alpha-D-Ribose 1-phosphate (R01863, EC 2.4.2.1). Catalysed by purine-nucleoside phosphorylase: 138713243, 138713244.
Step 6: Hypoxanthine => Xanthine. Hypoxanthine + NAD+ + H2O <=> Xanthine + NADH + H+ (R01768, EC 1.17.1.4). Catalysed by xanthine dehydrogenase/oxidase: 138700323, 138700325, 138707855, 138707859, 138708125. Alternatively: Hypoxanthine + Oxygen + H2O <=> Xanthine + Hydrogen peroxide (R01769, EC 1.17.3.2). Catalysed by xanthine dehydrogenase/oxidase: 138700323, 138700325, 138707855, 138707859, 138708125.
Step 7: Xanthine => Urate. Xanthine + NAD+ + H2O <=> Urate + NADH + H+ (R02103, EC 1.17.1.4). Catalysed by xanthine dehydrogenase/oxidase: 138700323, 138700325, 138707855, 138707859, 138708125. Alternatively: Xanthine + H2O + Oxygen <=> Urate + Hydrogen peroxide (R02107, EC 1.17.3.2). Catalysed by xanthine dehydrogenase/oxidase: 138700323, 138700325, 138707855, 138707859, 138708125.

Guanine ribonucleotide biosynthesis, IMP => GDP,GTP (module M00050, complete in this genome)
Step 1: IMP => Xanthosine 5'-phosphate. IMP + NAD+ + H2O <=> Xanthosine 5'-phosphate + NADH + H+ (R01130, EC 1.1.1.205). Catalysed by IMP dehydrogenase: ras (138702106).
Step 2: Xanthosine 5'-phosphate => GMP. ATP + Xanthosine 5'-phosphate + Ammonia <=> AMP + Diphosphate + GMP (R01230, EC 6.3.5.2). Catalysed by GMP synthase (glutamine-hydrolysing): bur (138701486). Alternatively: ATP + Xanthosine 5'-phosphate + L-Glutamine + H2O <=> AMP + Diphosphate + GMP + L-Glutamate (R01231, EC 6.3.5.2). Catalysed by GMP synthase (glutamine-hydrolysing): bur.
Step 3: GMP <=> GDP. ATP + GMP <=> ADP + GDP (R00332, EC 2.7.4.8). Catalysed by guanylate kinase: 138692995.
Step 4: GDP <=> GTP. ATP + GDP <=> ADP + GTP (R00330, EC 2.7.4.6). Catalysed by nucleoside-diphosphate kinase: nmdyn-D7 (138704753), 138707848, awd (138707854), 138713338.

Guanine ribonucleotide degradation, GMP => Urate (module M00959, complete in this genome)
Step 1: GMP => Guanosine. GMP + H2O <=> Guanosine + Orthophosphate (R01227, EC 3.1.3.5). Catalysed by 5'-nucleotidase: 138696012, Nt5b; 5'-nucleotidase: 138712174, 138712175.
Step 2: Guanosine <=> Guanine. Guanosine + Orthophosphate <=> Guanine + alpha-D-Ribose 1-phosphate (R02147, EC 2.4.2.1). Catalysed by purine-nucleoside phosphorylase: 138713243, 138713244.
Step 3: Guanine => Xanthine. Guanine + H2O <=> Xanthine + Ammonia (R01676, EC 3.5.4.3). Catalysed by guanine deaminase: 138694575, 138694936.
Step 4: Xanthine => Urate. Reaction R02103 (138700323, 138700325, 138707855, 138707859, 138708125), as in step 7 of module M00958. Alternatively: Reaction R02107 (138700323, 138700325, 138707855, 138707859, 138708125), as in step 7 of module M00958.

Deoxyribonucleotide biosynthesis, ADP/GDP/CDP/UDP => dATP/dGTP/dCTP/dUTP (module M00053, complete in this genome)
Step 1: ADP => dADP. dADP + Thioredoxin disulfide + H2O <=> Thioredoxin + ADP (R02017, EC 1.17.4.1). Catalysed by ribonucleoside-diphosphate reductase subunit M1: RnrL (138708999); ribonucleoside-diphosphate reductase subunit M2: RnrS (138710483).
Step 2: dADP <=> dATP. ATP + dADP <=> ADP + dATP (R01137, EC 2.7.4.6). Catalysed by nucleoside-diphosphate kinase: nmdyn-D7, 138707848, awd, 138713338.
Step 3: New starting compound: GDP => dGDP. dGDP + Thioredoxin disulfide + H2O <=> GDP + Thioredoxin (R02019, EC 1.17.4.1). Catalysed by ribonucleoside-diphosphate reductase subunit M1: RnrL; ribonucleoside-diphosphate reductase subunit M2: RnrS.
Step 4: dGDP <=> dGTP. ATP + dGDP <=> ADP + dGTP (R01857, EC 2.7.4.6). Catalysed by nucleoside-diphosphate kinase: nmdyn-D7, 138707848, awd, 138713338.
Step 5: New starting compound: CDP => dCDP. dCDP + Thioredoxin disulfide + H2O <=> Thioredoxin + CDP (R02024, EC 1.17.4.1). Catalysed by ribonucleoside-diphosphate reductase subunit M1: RnrL; ribonucleoside-diphosphate reductase subunit M2: RnrS.
Step 6: dCDP => dCTP. ATP + dCDP <=> ADP + dCTP (R02326, EC 2.7.4.6). Catalysed by nucleoside-diphosphate kinase: nmdyn-D7, 138707848, awd, 138713338.
Step 7: New starting compound: UDP => dUDP. dUDP + Thioredoxin disulfide + H2O <=> Thioredoxin + UDP (R02018, EC 1.17.4.1). Catalysed by ribonucleoside-diphosphate reductase subunit M1: RnrL; ribonucleoside-diphosphate reductase subunit M2: RnrS.
Step 8: dUDP => dUTP. ATP + dUDP <=> ADP + dUTP (R02331, EC 2.7.4.6). Catalysed by nucleoside-diphosphate kinase: nmdyn-D7, 138707848, awd, 138713338.

De novo purine biosynthesis, PRPP + glutamine => IMP (module M00048, partly present)
Step 1: 5-Phospho-alpha-D-ribose 1-diphosphate + L-Glutamine => 5-Phosphoribosylamine. 5-Phosphoribosylamine + Diphosphate + L-Glutamate <=> L-Glutamine + 5-Phospho-alpha-D-ribose 1-diphosphate + H2O (R01072, EC 2.4.2.14). Catalysed by amidophosphoribosyltransferase: 138713814.
Step 2: 5-Phosphoribosylamine => 5'-Phosphoribosylglycinamide. ATP + 5-Phosphoribosylamine + Glycine <=> ADP + Orthophosphate + 5'-Phosphoribosylglycinamide (R04144, EC 6.3.4.13). Catalysed by phosphoribosylamine--glycine ligase / phosphoribosylglycinamide formyltransferase / phosphoribosylformylglycinamidine cyclo-ligase: Gart (138701036).
Step 3: 5'-Phosphoribosylglycinamide => 5'-Phosphoribosyl-N-formylglycinamide. 10-Formyltetrahydrofolate + 5'-Phosphoribosylglycinamide <=> Tetrahydrofolate + 5'-Phosphoribosyl-N-formylglycinamide (R04325, EC 2.1.2.2). Catalysed by phosphoribosylamine--glycine ligase / phosphoribosylglycinamide formyltransferase / phosphoribosylformylglycinamidine cyclo-ligase: Gart.
Step 4: 5'-Phosphoribosyl-N-formylglycinamide => 2-(Formamido)-N1-(5'-phosphoribosyl)acetamidine. ATP + 5'-Phosphoribosyl-N-formylglycinamide + L-Glutamine + H2O <=> ADP + Orthophosphate + 2-(Formamido)-N1-(5'-phosphoribosyl)acetamidine + L-Glutamate (R04463, EC 6.3.5.3). Catalysed by phosphoribosylformylglycinamidine synthase: Pfas (138698442).
Step 5: 2-(Formamido)-N1-(5'-phosphoribosyl)acetamidine => Aminoimidazole ribotide. ATP + 2-(Formamido)-N1-(5'-phosphoribosyl)acetamidine <=> ADP + Orthophosphate + Aminoimidazole ribotide (R04208, EC 6.3.3.1). Catalysed by phosphoribosylamine--glycine ligase / phosphoribosylglycinamide formyltransferase / phosphoribosylformylglycinamidine cyclo-ligase: Gart.
Step 6: Aminoimidazole ribotide => 5-Carboxyamino-1-(5-phospho-D-ribosyl)imidazole. Reaction R07404. No gene is listed for this step.
Step 7: 5-Carboxyamino-1-(5-phospho-D-ribosyl)imidazole <=> 1-(5-Phospho-D-ribosyl)-5-amino-4-imidazolecarboxylate. Reaction R07405. No gene is listed for this step.
Alternative to steps 6-7: Aminoimidazole ribotide <=> 1-(5-Phospho-D-ribosyl)-5-amino-4-imidazolecarboxylate. 1-(5-Phospho-D-ribosyl)-5-amino-4-imidazolecarboxylate <=> Aminoimidazole ribotide + CO2 (R04209, EC 4.1.1.21). Catalysed by phosphoribosylaminoimidazole carboxylase / phosphoribosylaminoimidazole-succinocarboxamide synthase: Paics (138713815).
Step 8: 1-(5-Phospho-D-ribosyl)-5-amino-4-imidazolecarboxylate <=> 1-(5'-Phosphoribosyl)-5-amino-4-(N-succinocarboxamide)-imidazole. ATP + 1-(5-Phospho-D-ribosyl)-5-amino-4-imidazolecarboxylate + L-Aspartate <=> ADP + Orthophosphate + 1-(5'-Phosphoribosyl)-5-amino-4-(N-succinocarboxamide)-imidazole (R04591, EC 6.3.2.6). Catalysed by phosphoribosylaminoimidazole carboxylase / phosphoribosylaminoimidazole-succinocarboxamide synthase: Paics.
Step 9: 1-(5'-Phosphoribosyl)-5-amino-4-(N-succinocarboxamide)-imidazole <=> 1-(5'-Phosphoribosyl)-5-amino-4-imidazolecarboxamide. Reaction R04559. No gene is listed for this step.
Step 10: 1-(5'-Phosphoribosyl)-5-amino-4-imidazolecarboxamide => 1-(5'-Phosphoribosyl)-5-formamido-4-imidazolecarboxamide. 10-Formyltetrahydrofolate + 1-(5'-Phosphoribosyl)-5-amino-4-imidazolecarboxamide <=> Tetrahydrofolate + 1-(5'-Phosphoribosyl)-5-formamido-4-imidazolecarboxamide (R04560, EC 2.1.2.3). Catalysed by phosphoribosylaminoimidazolecarboxamide formyltransferase / IMP cyclohydrolase: 138700014.
Step 11: 1-(5'-Phosphoribosyl)-5-formamido-4-imidazolecarboxamide <=> IMP. IMP + H2O <=> 1-(5'-Phosphoribosyl)-5-formamido-4-imidazolecarboxamide (R01127, EC 3.5.4.10). Catalysed by phosphoribosylaminoimidazolecarboxamide formyltransferase / IMP cyclohydrolase: 138700014.

Purine degradation, xanthine => urea (module M00546, partly present)
Step 1: Xanthine => Urate. Reaction R02103 (138700323, 138700325, 138707855, 138707859, 138708125), as in step 7 of module M00958. Alternatively: Reaction R02107 (138700323, 138700325, 138707855, 138707859, 138708125), as in step 7 of module M00958.
Step 2: Urate => 5-Hydroxyisourate. Urate + Oxygen + H2O <=> 5-Hydroxyisourate + Hydrogen peroxide (R02106, EC 1.7.3.3). Catalysed by urate oxidase: Uro (138703502).
Step 3: 5-Hydroxyisourate => 5-Hydroxy-2-oxo-4-ureido-2,5-dihydro-1H-imidazole-5-carboxylate. Reaction R06601. No gene is listed for this step.
Step 4: 5-Hydroxy-2-oxo-4-ureido-2,5-dihydro-1H-imidazole-5-carboxylate => (S)-Allantoin. 5-Hydroxy-2-oxo-4-ureido-2,5-dihydro-1H-imidazole-5-carboxylate <=> (S)-Allantoin + CO2 (R06604, EC 4.1.1.97). Catalysed by 2-oxo-4-hydroxy-4-carboxy-5-ureidoimidazoline decarboxylase: 138696987.
Step 5: (S)-Allantoin <=> Allantoate. (S)-Allantoin + H2O <=> Allantoate (R02425, EC 3.5.2.5). Catalysed by allantoinase: 138700884.
Step 6: Allantoate <=> Urea. Allantoate + H2O <=> (S)-Ureidoglycolate + Urea (R02422, EC 3.5.3.4). Catalysed by allantoicase: 138710502.

Adenine ribonucleotide biosynthesis, IMP => ADP,ATP (module M00049, partly present)
Step 1: IMP => N6-(1,2-Dicarboxyethyl)-AMP. GTP + IMP + L-Aspartate <=> GDP + Orthophosphate + N6-(1,2-Dicarboxyethyl)-AMP (R01135, EC 6.3.4.4). Catalysed by adenylosuccinate synthase: Adss (138699735).
Step 2: N6-(1,2-Dicarboxyethyl)-AMP => AMP. Reaction R01083. No gene is listed for this step.
Step 3: AMP <=> ADP. ATP + AMP <=> 2 ADP (R00127, EC 2.7.4.3). Catalysed by adenylate kinase: 138692596, Ak1 (138694364), Ak2 (138705623); adenylate kinase: Ak6 (138712388). Alternatively: Nucleoside triphosphate + AMP <=> NDP + ADP (R00333, EC 2.7.4.10). Catalysed by nucleoside-triphosphate--adenylate kinase: Ak3 (138707787).
Step 4: ADP <=> ATP. ATP + NDP <=> ADP + Nucleoside triphosphate (R00331, EC 2.7.4.6). Catalysed by nucleoside-diphosphate kinase: nmdyn-D7, 138707848, awd, 138713338.

Further reactions
D-Ribose 5-phosphate => 5-Phospho-alpha-D-ribose 1-diphosphate. ATP + D-Ribose 5-phosphate <=> AMP + 5-Phospho-alpha-D-ribose 1-diphosphate (R01049, EC 2.7.6.1). Catalysed by ribose-phosphate pyrophosphokinase: Prps (138716147).
1-(5'-Phosphoribosyl)-5-amino-4-imidazolecarboxamide <=> 5-Amino-4-imidazolecarboxyamide. 1-(5'-Phosphoribosyl)-5-amino-4-imidazolecarboxamide + Diphosphate <=> 5-Amino-4-imidazolecarboxyamide + 5-Phospho-alpha-D-ribose 1-diphosphate (R04378, EC 2.4.2.7). Catalysed by adenine phosphoribosyltransferase: Aprt (138699800).
Adenine <=> Deoxyadenosine. Deoxyadenosine + Orthophosphate <=> Adenine + 2-Deoxy-D-ribose 1-phosphate (R02557, EC 2.4.2.1). Catalysed by purine-nucleoside phosphorylase: 138713243, 138713244.
Deoxyadenosine => dAMP. ATP + Deoxyadenosine <=> ADP + dAMP (R02089, EC 2.7.1.145). Catalysed by deoxynucleoside kinase: dnk (138699851).
dAMP <=> dADP. ATP + dAMP <=> ADP + dADP (R01547, EC 2.7.4.3). Catalysed by adenylate kinase: 138692596, Ak1, Ak2; adenylate kinase: Ak6.
dAMP <=> Deoxyadenosine. dAMP + H2O <=> Deoxyadenosine + Orthophosphate (R02088, EC 3.1.3.5, 3.1.3.89). Catalysed by 5'-nucleotidase: 138696012, Nt5b; 5'-deoxynucleotidase: 138715316; 5'-nucleotidase: 138712174, 138712175.
Deoxyadenosine => Deoxyinosine. Deoxyadenosine + H2O <=> Deoxyinosine + Ammonia (R02556, EC 3.5.4.4). Catalysed by adenosine deaminase: 138713596; adenosine deaminase CECR1: 138700543, 138700555.
Deoxyinosine <=> Hypoxanthine. Deoxyinosine + Orthophosphate <=> Hypoxanthine + 2-Deoxy-D-ribose 1-phosphate (R02748, EC 2.4.2.1). Catalysed by purine-nucleoside phosphorylase: 138713243, 138713244.
Adenine => 8-Hydroxyadenine. Adenine + NAD+ + H2O <=> 8-Hydroxyadenine + NADH + H+ (R12987, EC 1.17.1.4). Catalysed by xanthine dehydrogenase/oxidase: 138700323, 138700325, 138707855, 138707859, 138708125.
8-Hydroxyadenine => 2,8-Dihydroxyadenine. 8-Hydroxyadenine + NAD+ + H2O <=> 2,8-Dihydroxyadenine + NADH + H+ (R12988, EC 1.17.1.4). Catalysed by xanthine dehydrogenase/oxidase: 138700323, 138700325, 138707855, 138707859, 138708125.
8-Hydroxyadenine => 2,8-Dihydroxyadenine. 8-Hydroxyadenine + H2O + Oxygen <=> 2,8-Dihydroxyadenine + Hydrogen peroxide (R12990, EC 1.17.3.2). Catalysed by xanthine dehydrogenase/oxidase: 138700323, 138700325, 138707855, 138707859, 138708125.
Adenine => 8-Hydroxyadenine. Adenine + H2O + Oxygen <=> 8-Hydroxyadenine + Hydrogen peroxide (R12989, EC 1.17.3.2). Catalysed by xanthine dehydrogenase/oxidase: 138700323, 138700325, 138707855, 138707859, 138708125.
AMP <=> Adenine. AMP + Diphosphate <=> Adenine + 5-Phospho-alpha-D-ribose 1-diphosphate (R00190, EC 2.4.2.7). Catalysed by adenine phosphoribosyltransferase: Aprt.
Adenosine <=> AMP. ATP + Adenosine <=> ADP + AMP (R00185, EC 2.7.1.20). Catalysed by adenosine kinase: Adk2 (138712202), 138714630.
Adenosine <=> Adenine. Adenosine + Orthophosphate <=> Adenine + alpha-D-Ribose 1-phosphate (R01561, EC 2.4.2.1). Catalysed by purine-nucleoside phosphorylase: 138713243, 138713244.
Xanthosine 5'-phosphate => Xanthosine. Xanthosine 5'-phosphate + H2O <=> Xanthosine + Orthophosphate (R02719, EC 3.1.3.5). Catalysed by 5'-nucleotidase: 138696012, Nt5b; 5'-nucleotidase: 138712174, 138712175.
Xanthosine <=> Xanthine. Xanthosine + Orthophosphate <=> Xanthine + alpha-D-Ribose 1-phosphate (R02297, EC 2.4.2.1). Catalysed by purine-nucleoside phosphorylase: 138713243, 138713244.
P1,P4-Bis(5'-adenosyl)tetraphosphate => ATP. P1,P4-Bis(5'-adenosyl)tetraphosphate + H2O <=> ATP + AMP (R00184, EC 3.6.1.17). Catalysed by bis(5'-nucleosidyl)-tetraphosphatase: Datp (138696822).
ATP => ADP. ATP + H2O <=> ADP + Orthophosphate (R00086, EC 3.6.1.15). Catalysed by nucleoside-triphosphatase: 138699719.
ATP => 3',5'-Cyclic AMP. ATP <=> 3',5'-Cyclic AMP + Diphosphate (R00089, EC 4.6.1.1). Catalysed by adenylate cyclase: 138710788; adenylate cyclase 1: rut (138700901); adenylate cyclase 2: Ac76E (138713310); adenylate cyclase 3: 138710896; adenylate cyclase 5: 138705851; adenylate cyclase 8: Ac78C (138704989); adenylate cyclase 9: Ac13E (138697594).
3',5'-Cyclic AMP => AMP. 3',5'-Cyclic AMP + H2O <=> AMP (R00191, EC 3.1.4.17, 3.1.4.53). Catalysed by cAMP-specific phosphodiesterase 4: dnc (138694557), 138706776; dual 3',5'-cyclic-AMP and -GMP phosphodiesterase 11: 138702947, 138712148; calcium/calmodulin-dependent 3',5'-cyclic nucleotide phosphodiesterase: 138709982; cGMP-dependent 3',5'-cyclic phosphodiesterase: 138715401; high affinity cAMP-specific and IBMX-insensitive 3',5'-cyclic phosphodiesterase 8: Pde8 (138692824); cAMP and cAMP-inhibited cGMP 3',5'-cyclic phosphodiesterase 10: 138694873.
GMP => IMP. IMP + Ammonia + NADP+ <=> GMP + NADPH + H+ (R01134, EC 1.7.1.7). Catalysed by GMP reductase: 138695917.
GDP => GMP. GDP + H2O <=> GMP + Orthophosphate (R00328, EC 3.6.1.6). Catalysed by ectonucleoside triphosphate diphosphohydrolase 5/6: NTPase (138701396); soluble calcium-activated nucleotidase 1: 138706067.
dGTP => dGMP. dGTP + H2O <=> dGMP + Diphosphate (R01855, EC 3.6.1.-). Catalysed by XTP/dITP diphosphohydrolase: 138694660.
dGMP <=> Deoxyguanosine. dGMP + H2O <=> Deoxyguanosine + Orthophosphate (R01968, EC 3.1.3.5, 3.1.3.89). Catalysed by 5'-nucleotidase: 138696012, Nt5b; 5'-deoxynucleotidase: 138715316; 5'-nucleotidase: 138712174, 138712175.
Deoxyguanosine <=> dGMP. ATP + Deoxyguanosine <=> ADP + dGMP (R01967, EC 2.7.1.145). Catalysed by deoxynucleoside kinase: dnk.
dGMP <=> dGDP. ATP + dGMP <=> ADP + dGDP (R02090, EC 2.7.4.8). Catalysed by guanylate kinase: 138692995.
dZMP => dZDP. dZMP + ATP <=> dZDP + ADP (R12852, EC 2.7.4.8). Catalysed by guanylate kinase: 138692995.
dZDP => dZTP. dZDP + ATP <=> dZTP + ADP (R12853, EC 2.7.4.6). Catalysed by nucleoside-diphosphate kinase: nmdyn-D7, 138707848, awd, 138713338.
Deoxyguanosine <=> Guanine. Deoxyguanosine + Orthophosphate <=> Guanine + 2-Deoxy-D-ribose 1-phosphate (R01969, EC 2.4.2.1). Catalysed by purine-nucleoside phosphorylase: 138713243, 138713244.
Guanosine 3'-diphosphate 5'-triphosphate <=> Guanosine 3',5'-bis(diphosphate). Guanosine 3'-diphosphate 5'-triphosphate + H2O <=> Guanosine 3',5'-bis(diphosphate) + Orthophosphate (R03409, EC 3.6.1.11). Catalysed by exopolyphosphatase: 138691906, 138711734, 138711819.
Guanosine 3',5'-bis(diphosphate) <=> GDP. Guanosine 3',5'-bis(diphosphate) + H2O <=> GDP + Diphosphate (R00336, EC 3.1.7.2). Catalysed by guanosine-3',5'-bis(diphosphate) 3'-pyrophosphohydrolase: Mesh1 (138691059).
GTP => 3',5'-Cyclic GMP. GTP <=> 3',5'-Cyclic GMP + Diphosphate (R00434, EC 4.6.1.1, 4.6.1.2). Catalysed by adenylate cyclase: 138710788; guanylate cyclase, other: 138704812, 138704813, Gyc88E (138710181), 138714688; adenylate cyclase 1: rut; adenylate cyclase 2: Ac76E; adenylate cyclase 3: 138710896; adenylate cyclase 5: 138705851; adenylate cyclase 8: Ac78C; adenylate cyclase 9: Ac13E; guanylate cyclase soluble subunit alpha: Gycalpha99B (138704265); guanylate cyclase soluble subunit beta: Gycbeta100B (138705282); guanylate cyclase 2F: 138703394; atrial natriuretic peptide receptor 1: 138696927, 138697839.
3',5'-Cyclic GMP => GMP. 3',5'-Cyclic GMP + H2O <=> GMP (R01234, EC 3.1.4.17, 3.1.4.35). Catalysed by dual 3',5'-cyclic-AMP and -GMP phosphodiesterase 11: 138702947, 138712148; calcium/calmodulin-dependent 3',5'-cyclic nucleotide phosphodiesterase: 138709982; retinal rod rhodopsin-sensitive cGMP 3',5'-cyclic phosphodiesterase subunit delta: PrBP (138714724); high affinity cGMP-specific 3',5'-cyclic phosphodiesterase 9: Pde9 (138705262); cGMP-specific 3',5'-cyclic phosphodiesterase, invertebrate: Pde6 (138697558); cGMP-dependent 3',5'-cyclic phosphodiesterase: 138715401; cAMP and cAMP-inhibited cGMP 3',5'-cyclic phosphodiesterase 10: 138694873.
GTP => P1,P4-Bis(5'-guanosyl) tetraphosphate. P1,P4-Bis(5'-guanosyl) tetraphosphate + H2O <=> GTP + GMP (R01232, EC 3.6.1.17). Catalysed by bis(5'-nucleosidyl)-tetraphosphatase: Datp.
IDP <=> ITP. ATP + IDP <=> ADP + ITP (R00722, EC 2.7.4.6). Catalysed by nucleoside-diphosphate kinase: nmdyn-D7, 138707848, awd, 138713338.
ITP => IMP. ITP + H2O <=> IMP + Diphosphate (R00720, EC 3.6.1.66). Catalysed by XTP/dITP diphosphohydrolase: 138694660.
IDP => IMP. IDP + H2O <=> IMP + Orthophosphate (R00961, EC 3.6.1.6, 3.6.1.64). Catalysed by ectonucleoside triphosphate diphosphohydrolase 5/6: NTPase; soluble calcium-activated nucleotidase 1: 138706067; U8 snoRNA-decapping enzyme: 138714890.
ADP-ribose => D-Ribose 5-phosphate. ADP-ribose + H2O <=> AMP + D-Ribose 5-phosphate (R01054, EC 3.6.1.13). Catalysed by ADP-ribose diphosphatase / 8-oxo-dGDP phosphatase / ADP-D-ribose pyrophosphorylase: 138707781; ADP-ribose diphosphatase: 138694440.
alpha-D-Ribose 1-phosphate <=> D-Ribose 5-phosphate (R01057, EC 5.4.2.2, 5.4.2.7). Catalysed by phosphoglucomutase: Pgm1 (138707370); phosphoglucomutase / phosphopentomutase: Pgm2a (138696143).
P1,P4-Bis(5'-xanthosyl) tetraphosphate => XTP. P1,P4-Bis(5'-xanthosyl) tetraphosphate + H2O <=> XTP + Xanthosine 5'-phosphate (R02805, EC 3.6.1.17). Catalysed by bis(5'-nucleosidyl)-tetraphosphatase: Datp.
XTP => Xanthosine 5'-phosphate. XTP + H2O <=> Xanthosine 5'-phosphate + Diphosphate (R02720, EC 3.6.1.66). Catalysed by XTP/dITP diphosphohydrolase: 138694660.
dIDP <=> dITP. ATP + dIDP <=> ADP + dITP (R03530, EC 2.7.4.6). Catalysed by nucleoside-diphosphate kinase: nmdyn-D7, 138707848, awd, 138713338.
dITP => 2'-Deoxyinosine 5'-phosphate. dITP + H2O <=> 2'-Deoxyinosine 5'-phosphate + Diphosphate (R03531, EC 3.6.1.66). Catalysed by XTP/dITP diphosphohydrolase: 138694660.
dIDP => 2'-Deoxyinosine 5'-phosphate. dIDP + H2O <=> 2'-Deoxyinosine 5'-phosphate + Orthophosphate (R10235, EC 3.6.1.64). Catalysed by U8 snoRNA-decapping enzyme: 138714890.
Sulfate => Adenylyl sulfate. ATP + Sulfate <=> Diphosphate + Adenylyl sulfate (R00529, EC 2.7.7.4). Catalysed by 3'-phosphoadenosine 5'-phosphosulfate synthase: Papss (138691239).
Adenylyl sulfate => 3'-Phosphoadenylyl sulfate. ATP + Adenylyl sulfate <=> ADP + 3'-Phosphoadenylyl sulfate (R00509, EC 2.7.1.25). Catalysed by 3'-phosphoadenosine 5'-phosphosulfate synthase: Papss.

Modules complete in this genome
Guanine ribonucleotide biosynthesis, IMP => GDP,GTP (M00050)
Deoxyribonucleotide biosynthesis, ADP/GDP/CDP/UDP => dATP/dGTP/dCTP/dUTP (M00053)
PRPP biosynthesis, ribose-5P => PRPP (M00005)
Guanine ribonucleotide degradation, GMP => Urate (M00959)
Adenine ribonucleotide degradation, AMP => Urate (M00958)
